L-kynurenine degradation in Brevibacterium jeotgali

Class: Amino-acid degradation. Proteins placed by automatic annotation (unreviewed entries).

Sub-pathway: L-alanine and anthranilate from L-kynurenine
Step 1 of 1: kynureninase (EC 3.7.1.3). Genes: kynU (BJEO58_01756, A0A2H1L5K0)
  L-kynurenine + H2O = anthranilate + L-alanine + H(+) [RHEA:16813]
  3-hydroxy-L-kynurenine + H2O = 3-hydroxyanthranilate + L-alanine + H(+) [RHEA:25143]
